Organism: Triticum dicoccoides
Source: MapMan bin assignment (PLAZA 5.0)

Genes assigned to this bin (2):
- LOC119355627 (protein CHROMOSOME TRANSMISSION FIDELITY 7-like)
- LOC119364790 (protein CHROMOSOME TRANSMISSION FIDELITY 7-like)

MapMan bin: Cell cycle organisation > mitosis and meiosis > sister chromatid separation > cohesin establishment > N-acetyltransferase cohesin cofactor (CTF7)
Identifier: 13.3.4.3.3
Parent bin: Cell cycle organisation > mitosis and meiosis > sister chromatid separation > cohesin establishment
